Organism: Homo sapiens
Evidence: text mining, prediction, high-throughput screens or automatic expansion of pathway diagrams; not curated as such by hand

Text-mined or predicted regulation:
- Transcription factors without a cited paper, each regulates transcription of [this gene product]: CEBPA, ESR1, FOS, FOXA1, FOXP1, GATA3, HNF4A, MITF, RUNX1, STAT1, TFAP2C [PAZAR, DoRothEA confidence D]; CTCF [HOCOMOCO, JASPAR, PAZAR, DoRothEA confidence C]; EGR1 [JASPAR, PAZAR, DoRothEA confidence C]; SOX2 [HOCOMOCO, PAZAR, DoRothEA confidence C]

Target: ABCC12
Identifier: Q96J65
Protein name: ATP-binding cassette sub-family C member 12